Pathway: Phenylalanine, tyrosine and tryptophan biosynthesis - Acetomicrobium mobile
KEGG pathway amo00400
Organism: Acetomicrobium mobile (Prokaryotes > Bacteria > Synergistota > Acetomicrobium)
Genes are placed on KEGG's reference pathway by orthology. The organism may not use every step.
Class: Metabolism > Amino acid metabolism

## Shikimate pathway, phosphoenolpyruvate + erythrose-4P => chorismate (module M00022, partly present)
1. Phosphoenolpyruvate + D-Erythrose 4-phosphate => 2-Dehydro-3-deoxy-D-arabino-heptonate 7-phosphate. Phosphoenolpyruvate + D-Erythrose 4-phosphate + H2O <=> 2-Dehydro-3-deoxy-D-arabino-heptonate 7-phosphate + Orthophosphate (R01826, EC 2.5.1.54). Catalysed by 3-deoxy-7-phosphoheptulonate synthase: Anamo_1983.
2. 2-Dehydro-3-deoxy-D-arabino-heptonate 7-phosphate => 3-Dehydroquinate. 2-Dehydro-3-deoxy-D-arabino-heptonate 7-phosphate <=> 3-Dehydroquinate + Orthophosphate (R03083, EC 4.2.3.4). Catalysed by shikimate kinase / 3-dehydroquinate synthase: Anamo_1987.
3. 3-Dehydroquinate <=> 3-Dehydroshikimate. 3-Dehydroquinate <=> 3-Dehydroshikimate + H2O (R03084, EC 4.2.1.10). Catalysed by 3-dehydroquinate dehydratase I: Anamo_1292.
4. 3-Dehydroshikimate <=> Shikimate. Reaction R02413. No gene is listed for this step.
5. Shikimate => Shikimate 3-phosphate. ATP + Shikimate <=> ADP + Shikimate 3-phosphate (R02412, EC 2.7.1.71). Catalysed by shikimate kinase / 3-dehydroquinate synthase: Anamo_1987.
6. Shikimate 3-phosphate <=> 5-O-(1-Carboxyvinyl)-3-phosphoshikimate. Phosphoenolpyruvate + Shikimate 3-phosphate <=> Orthophosphate + 5-O-(1-Carboxyvinyl)-3-phosphoshikimate (R03460, EC 2.5.1.19). Catalysed by 3-phosphoshikimate 1-carboxyvinyltransferase: Anamo_1985.
7. 5-O-(1-Carboxyvinyl)-3-phosphoshikimate => Chorismate. 5-O-(1-Carboxyvinyl)-3-phosphoshikimate <=> Chorismate + Orthophosphate (R01714, EC 4.2.3.5). Catalysed by chorismate synthase: Anamo_1986.

## Tryptophan biosynthesis, chorismate => tryptophan (module M00023, partly present)
1. Chorismate => Anthranilate. Chorismate + Ammonia <=> Anthranilate + Pyruvate + H2O (R00985, EC 4.1.3.27). Catalysed by anthranilate synthase component I: Anamo_1806. Alternatively: Chorismate + L-Glutamine <=> Anthranilate + Pyruvate + L-Glutamate (R00986, EC 4.1.3.27). Catalysed by anthranilate synthase component I: Anamo_1806.
2. Anthranilate <=> N-(5-Phospho-D-ribosyl)anthranilate. N-(5-Phospho-D-ribosyl)anthranilate + Diphosphate <=> Anthranilate + 5-Phospho-alpha-D-ribose 1-diphosphate (R01073, EC 2.4.2.18). Catalysed by anthranilate phosphoribosyltransferase: Anamo_1807.
3. N-(5-Phospho-D-ribosyl)anthranilate <=> 1-(2-Carboxyphenylamino)-1-deoxy-D-ribulose 5-phosphate (R03509, EC 5.3.1.24). Catalysed by phosphoribosylanthranilate isomerase: Anamo_1809.
4. 1-(2-Carboxyphenylamino)-1-deoxy-D-ribulose 5-phosphate <=> Indoleglycerol phosphate. 1-(2-Carboxyphenylamino)-1-deoxy-D-ribulose 5-phosphate <=> Indoleglycerol phosphate + CO2 + H2O (R03508, EC 4.1.1.48). Catalysed by indole-3-glycerol phosphate synthase: Anamo_1808.
5. Indoleglycerol phosphate <=> L-Tryptophan. L-Serine + Indoleglycerol phosphate <=> L-Tryptophan + D-Glyceraldehyde 3-phosphate + H2O (R02722, EC 4.2.1.20). Catalysed by tryptophan synthase alpha chain: Anamo_1811; tryptophan synthase beta chain: Anamo_1810.

## Tyrosine biosynthesis, chorismate => HPP => tyrosine (module M00025, partly present)
1. Chorismate <=> Prephenate (R01715, EC 5.4.99.5). Catalysed by chorismate mutase / prephenate dehydratase: Anamo_1988.
2. Prephenate <=> 3-(4-Hydroxyphenyl)pyruvate. Prephenate + NAD+ <=> 3-(4-Hydroxyphenyl)pyruvate + CO2 + NADH + H+ (R01728, EC 1.3.1.12). Catalysed by prephenate dehydrogenase: Anamo_1984.
3. 3-(4-Hydroxyphenyl)pyruvate <=> L-Tyrosine. L-Tyrosine + 2-Oxoglutarate <=> 3-(4-Hydroxyphenyl)pyruvate + L-Glutamate (R00734, EC 2.6.1.1, 2.6.1.9). Catalysed by aspartate aminotransferase: Anamo_1416; histidinol-phosphate aminotransferase: Anamo_0834, Anamo_0762.

## Further reactions
- Prephenate => Phenylpyruvate. Prephenate <=> Phenylpyruvate + H2O + CO2 (R01373, EC 4.2.1.51). Catalysed by chorismate mutase / prephenate dehydratase: Anamo_1988.
- Phenylpyruvate <=> L-Phenylalanine. L-Phenylalanine + 2-Oxoglutarate <=> Phenylpyruvate + L-Glutamate (R00694, EC 2.6.1.1, 2.6.1.9). Catalysed by aspartate aminotransferase: Anamo_1416; histidinol-phosphate aminotransferase: Anamo_0834, Anamo_0762.
- L-Arogenate => L-Phenylalanine. L-Arogenate <=> L-Phenylalanine + H2O + CO2 (R00691, EC 4.2.1.51). Catalysed by chorismate mutase / prephenate dehydratase: Anamo_1988.
- Indoleglycerol phosphate <=> Indole. Indoleglycerol phosphate <=> Indole + D-Glyceraldehyde 3-phosphate (R02340, EC 4.2.1.20). Catalysed by tryptophan synthase alpha chain: Anamo_1811; tryptophan synthase beta chain: Anamo_1810.
- Indole => L-Tryptophan. L-Serine + Indole <=> L-Tryptophan + H2O (R00674, EC 4.2.1.20). Catalysed by tryptophan synthase alpha chain: Anamo_1811; tryptophan synthase beta chain: Anamo_1810.
